DNA replication - Thermoanaerobacter italicus
KEGG pathway tit03030
Organism: Thermoanaerobacter italicus (Prokaryotes > Bacteria > Clostridia > Thermoanaerobacter)
Projected from a reference pathway through KEGG orthologs, so not all of it need apply to this organism.
Class: Genetic Information Processing > Replication and repair

A complex network of interacting proteins and enzymes is required for DNA replication. Generally, DNA replication follows a multistep enzymatic pathway. At the DNA replication fork, a DNA helicase (DnaB or MCM complex) precedes the DNA synthetic machinery and unwinds the duplex parental DNA in cooperation with the SSB or RPA. On the leading strand, replication occurs continuously in a 5 to 3 direction, whereas on the lagging strand, DNA replication occurs discontinuously by synthesis and joining of short Okazaki fragments. In prokaryotes, the leading strand replication apparatus consists of a DNA polymerase (pol III core), a sliding clamp (beta), and a clamp loader (gamma delta complex). The DNA primase (DnaG) is needed to form RNA primers. Normally, during replication of the lagging-strand DNA template, an RNA primer is removed either by an RNase H or by the 5 to 3 exonuclease activity of DNA pol I, and the DNA ligase joins the Okazaki fragments. In eukaryotes, three DNA polymerases (alpha, delta, and epsilon) have been identified. DNA primase forms a permanent complex with DNA polymerase alpha. PCNA and RFC function as a clamp and a clamp loader. FEN 1 and RNase H1 remove the RNA from the Okazaki fragments and DNA ligase I joins the DNA.

Genes
Thit_1632: DNA polymerase III, alpha subunit [K02337; EC 2.7.7.7]
Thit_1192: DNA polymerase III, alpha subunit [K03763; EC 2.7.7.7]
Thit_0034: DNA polymerase III, subunits gamma and tau [K02343; EC 2.7.7.7]
Thit_0088: DNA polymerase III, delta prime subunit [K02341; EC 2.7.7.7]
Thit_0879: DNA polymerase III, delta subunit [K02340; EC 2.7.7.7]
Thit_0002: DNA polymerase III, beta subunit [K02338; EC 2.7.7.7]
Thit_2379: replicative DNA helicase [K02314; EC 5.6.2.3]
Thit_1547: DNA primase [K02316; EC 2.7.7.101]
Thit_2385: single-strand binding protein [K03111]
Thit_1157: ribonuclease H [K03469; EC 3.1.26.4]
Thit_1245: Ribonuclease H [K03470; EC 3.1.26.4]
Thit_0590: DNA ligase, NAD-dependent [K01972; EC 6.5.1.2]
